EMBL GEMs Psychrobacter arcticus 273 4: Glycine and Serine Metabolism
Organism: Psychrobacter arcticus 273 4
9 reactions and 10 genes.
The model file names no subsystems; reactions are grouped by the subsystem or pathway that their identifiers have in BiGG, VMH, KEGG or MetaCyc, so a group may be only a fragment of its pathway.

- NADP+ + D-Serine ⇌ 2-Aminomalonate semialdehyde + H+ + NADPH in the cytosol. D-serine dehydrogenase, encoded by WP_011281224.1.
- NADP+ + L-Serine ⇌ 2-Aminomalonate semialdehyde + H+ + NADPH in the cytosol. L-serine dehydrogenase (EC 1.1.1.276), encoded by WP_011280474.1 or WP_011281224.1.
- ATP + (R)-Glycerate → D-Glycerate 2-phosphate + ADP + H+ in the cytosol. Glycerate kinase (EC 2.7.1.31), encoded by WP_011280612.1.
- 3-Phospho-D-glycerate + NAD+ → 3-Phosphohydroxypyruvate + H+ + NADH in the cytosol. Phosphoglycerate dehydrogenase (EC 1.1.1.95), encoded by WP_011279676.1.
- 3-Phosphohydroxypyruvate + L-Glutamate → 2-Oxoglutarate + O-Phospho-L-serine in the cytosol. Phosphoserine transaminase (EC 2.6.1.52), encoded by WP_011280311.1.
- H2O + O-Phospho-L-serine → Phosphate + L-Serine in the cytosol. Phosphoserine phosphatase (L-serine) (EC 3.1.3.3), encoded by WP_011280098.1 or WP_011281115.1.
- L-Serine + 5,6,7,8-Tetrahydrofolate ⇌ Glycine + H2O + 5,10-Methylenetetrahydrofolate in the cytosol. Glycine hydroxymethyltransferase, reversible (EC 2.1.2.1), encoded by WP_011279598.1.
- Acetyl-CoA + Glycine ⇌ L-2-Amino-3-oxobutanoate + CoA in the cytosol. Glycine C-acetyltransferase (EC 2.3.1.37), no gene assigned.
- L-Serine → Ammonium + Pyruvate in the cytosol. L-serine deaminase (EC 4.3.1.19), encoded by WP_011280226.1 or WP_011280469.1.